Pathway: Homologous recombination - Cloacibacillus porcorum
KEGG pathway cpor03440
Organism: Cloacibacillus porcorum (Prokaryotes > Bacteria > Synergistota > Cloacibacillus)
The steps and any description are KEGG's general ones. This genome's genes are matched to them by orthology.
Class: Genetic Information Processing > Replication and repair

Homologous recombination (HR) is essential for the accurate repair of DNA double-strand breaks (DSBs), potentially lethal lesions. HR takes place in the late S-G2 phase of the cell cycle and involves the generation of a single-stranded region of DNA, followed by strand invasion, formation of a Holliday junction, DNA synthesis using the intact strand as a template, branch migration and resolution. It is investigated that RecA/Rad51 family proteins play a central role. The breast cancer susceptibility protein Brca2 and the RecQ helicase BLM (Bloom syndrome mutated) are tumor suppressors that maintain genome integrity, at least in part, through HR.

Genes:
* BED41_05890: hypothetical protein [K07462; EC 3.1.-.-]
* BED41_12710: single-stranded DNA-binding protein [K03111]
* BED41_00015: hypothetical protein [K03629]
* BED41_06750: hypothetical protein [K03584]
* BED41_09300: recombination protein RecR [K06187]
* BED41_04705: recombinase RecA [K03553]
* BED41_06530: hypothetical protein [K02335; EC 2.7.7.7]
* BED41_07920: hypothetical protein [K03550]
* BED41_07915: Holliday junction DNA helicase RuvB [K03551; EC 5.6.2.4]
* BED41_07925: crossover junction endodeoxyribonuclease RuvC [K01159; EC 3.1.21.10]
* BED41_12540: hypothetical protein [K03655; EC 5.6.2.4]
* BED41_03980: recombinase RecD [K03581; EC 3.1.11.5]
* BED41_06585: DNA polymerase III subunit alpha [K02337; EC 2.7.7.7]
* BED41_00010: DNA polymerase III subunit beta [K02338; EC 2.7.7.7]
* BED41_06580: DNA polymerase III, subunit gamma and tau [K02343; EC 2.7.7.7]
* BED41_09535: hypothetical protein [K02341; EC 2.7.7.7]
* BED41_15185: hypothetical protein [K02342; EC 2.7.7.7]
* BED41_10670: hypothetical protein [K04066; EC 5.6.2.4]
